RNA biosynthesis > DNA-dependent RNA polymerase (Pol) complexes > Pol II catalytic components > subunit 1
Coffea canephora, MapMan bin assignment (PLAZA 5.0)

Identifier: 15.1.2.1
Parent bin: RNA biosynthesis > DNA-dependent RNA polymerase (Pol) complexes > Pol II catalytic components

Genes assigned to this bin (2):
- Cc07_g11340
- Cc08_g04850
